Vitamin B2 metabolism in Rhodococcus rhodochrous ATCC 21198
Subsystem of AGORA2 Rhodococcus rhodochrous ATCC 21198, a genome-scale metabolic model of Rhodococcus rhodochrous ATCC 21198, version 2.01. It holds 13 reactions and 18 genes.

1. 3,4-Dihydroxy-2-butanone-4-phosphate synthase, EC 4.1.99.12
   D-ribulose 5-phosphate(2-) -> 3,4-dihydroxy-2-butanone 4-phosphate + Formate + H+  (cytosol)
   Genes: (g.214743.CDS.4413 or g.214743.CDS.99 or g.214743.CDS.4072) and (g.214743.CDS.4413 or g.214743.CDS.99 or g.214743.CDS.4072)

2. riboflavin synthase, EC 2.5.1.9
   4-(1-D-Ribitylamino)-5-aminouracil + 3,4-dihydroxy-2-butanone 4-phosphate -> 6,7-Dimethyl-8-(1-D-ribityl)lumazine + 2 H2O + phosphate  (cytosol)
   Genes: g.214743.CDS.4488

3. riboflavin synthase, EC 2.5.1.9
   2 6,7-Dimethyl-8-(1-D-ribityl)lumazine -> 4-(1-D-Ribitylamino)-5-aminouracil + Riboflavin  (cytosol)
   Genes: g.214743.CDS.4193

4. Riboflavin Kinase, EC 2.7.1.26
   ATP + Riboflavin -> ADP + FMN + H+  (cytosol)
   Genes: g.214743.CDS.1919 and g.214743.CDS.1919

5. FMN Adenylyltransferase, EC 2.7.7.2
   ATP + FMN + H+ -> FAD + Diphosphate  (cytosol)
   Genes: g.214743.CDS.1919 and g.214743.CDS.1919

6. FMN reductase, EC 1.5.1.29
   FMN + H+ + NADH -> Reduced FMN + NAD+  (cytosol)
   Genes: g.214743.CDS.214 or g.214743.CDS.557 or g.214743.CDS.604 or g.214743.CDS.4408

7. Ferroxidase, EC 1.16.3.1
   4 Fe2+ + 4 H+ + O2 -> 4 Fe3+ + 2 H2O  (cytosol)
   Genes: g.214743.CDS.2842 or g.214743.CDS.657

8. GTP cyclohydrolase II, EC 3.5.4.25
   GTP + 3 H2O -> 2,5-Diamino-6-hydroxy-4-(5-phosphoribosylamino)-pyrimidine + Formate + 2 H+ + Diphosphate  (cytosol)
   Genes: g.214743.CDS.4413 or g.214743.CDS.99 or g.214743.CDS.4072

9. diaminohydroxyphosphoribosylaminopyrimidine deaminase, EC 3.5.4.26
   2,5-Diamino-6-hydroxy-4-(5-phosphoribosylamino)-pyrimidine + H2O + H+ -> 5-Amino-6-(5-phosphoribosylamino)uracil + Ammonium  (cytosol)
   Genes: (g.214743.CDS.4819 and g.214743.CDS.4819) or g.214743.CDS.759

10. 5-amino-6-(5-phosphoribosylamino)uracil reductase, EC 1.1.1.193
   5-Amino-6-(5-phosphoribosylamino)uracil + H+ + NADPH -> 5-Amino-6-(5-phosphoribitylamino)uracil + NADP+  (cytosol)
   Genes: g.214743.CDS.4819 or g.214743.CDS.4819

11. pyrimidine phosphatase, EC 3.1.3.-
   5-Amino-6-(5-phosphoribitylamino)uracil + H2O -> 4-(1-D-Ribitylamino)-5-aminouracil + phosphate  (cytosol)

12. GTP diphosphokinase, EC 2.7.6.5
   ATP + GTP -> AMP + Guanosine 3-diphosphate 5-triphosphate + H+  (cytosol)
   Genes: g.214743.CDS.1248 or (g.214743.CDS.4443 or g.214743.CDS.5551)

13. 5-Nucleotidase (dTMP), EC 3.1.3.35, 3.1.3.5, 3.1.3.89
   H2O + NMN -> phosphate + N-Ribosylnicotinamide  (cytosol)
   Genes: g.214743.CDS.342